Lipoprotein biosynthesis (diacylglyceryl transfer) in Saccharomonospora marina XMU15

Class: Protein modification. Proteins placed by automatic annotation (unreviewed entries).

Member: phosphatidylglycerol--prolipoprotein diacylglyceryl transferase (EC 2.5.1.145). Genes: lgt (SacmaDRAFT_3839, H5X1X3)
  L-cysteinyl-[prolipoprotein] + a 1,2-diacyl-sn-glycero-3-phospho-(1'-sn-glycerol) = an S-1,2-diacyl-sn-glyceryl-L-cysteinyl-[prolipoprotein] + sn-glycerol 1-phosphate + H(+) [RHEA:56712]
